L-methionine biosynthesis via de novo pathway in Luteimonas cucumeris

Class: Amino-acid biosynthesis. Proteins placed by automatic annotation (unreviewed entries).

Sub-pathway: L-homoserine from L-aspartate
Step 1 of 3: aspartate kinase (EC 2.7.2.4); homoserine dehydrogenase (EC 1.1.1.3). Genes: IP90_00399 (A0A562LEU7)
  L-aspartate + ATP = 4-phospho-L-aspartate + ADP [RHEA:23776]
  L-homoserine + NAD(+) = L-aspartate 4-semialdehyde + NADH + H(+) [RHEA:15757]
  L-homoserine + NADP(+) = L-aspartate 4-semialdehyde + NADPH + H(+) [RHEA:15761]
Step 2 of 3: aspartate-semialdehyde dehydrogenase (EC 1.2.1.11). Genes: asd (IP90_00843, A0A562LAS6)
  L-aspartate 4-semialdehyde + phosphate + NADP(+) = 4-phospho-L-aspartate + NADPH + H(+) [RHEA:24284]
Step 3 of 3: homoserine dehydrogenase (EC 1.1.1.3). Genes: IP90_00609 (A0A562LFE5)
  L-homoserine + NAD(+) = L-aspartate 4-semialdehyde + NADH + H(+) [RHEA:15757]
  L-homoserine + NADP(+) = L-aspartate 4-semialdehyde + NADPH + H(+) [RHEA:15761]

Sub-pathway: L-methionine from L-homocysteine (MetH route)
Step 1 of 1: methionine synthase (EC 2.1.1.13). Genes: IP90_01562 (A0A562L7T3)
  (6S)-5-methyl-5,6,7,8-tetrahydrofolate + L-homocysteine = (6S)-5,6,7,8-tetrahydrofolate + L-methionine [RHEA:11172]

Not placed at a step:
Other members. Genes: IP90_02814 (A0A562KY49)
